# ABC transporters - Coraliomargarita algicola
KEGG pathway calg02010
Organism: Coraliomargarita algicola (Prokaryotes > Bacteria > Verrucomicrobiota > Coraliomargarita)
The steps and any description are KEGG's general ones. This genome's genes are matched to them by orthology.
Only part of this genome's gene assignments is listed here.
Class: Environmental Information Processing > Membrane transport

The ATP-binding cassette (ABC) transporters form one of the largest known protein families, and are widespread in bacteria, archaea, and eukaryotes. They couple ATP hydrolysis to active transport of a wide variety of substrates such as ions, sugars, lipids, sterols, peptides, proteins, and drugs. The structure of a prokaryotic ABC transporter usually consists of three components; typically two integral membrane proteins each having six transmembrane segments, two peripheral proteins that bind and hydrolyze ATP, and a periplasmic (or lipoprotein) substrate-binding protein. Many of the genes for the three components form operons as in fact observed in many bacterial and archaeal genomes. On the other hand, in a typical eukaryotic ABC transporter, the membrane spanning protein and the ATP-binding protein are fused, forming a multi-domain protein with the membrane-spanning domain (MSD) and the nucleotide-binding domain (NBD).

Interactions and regulation (reference wiring, genes placed by orthology)
- Key: -> activation, -| inhibition, => induced expression, =| repressed expression, --- binding, -+- dissociation, ..> indirect effect, -/- lost interaction, ... state change.
- Orthophosphate is linked to the complex of pstA + SH580_07105 [pstS] (relation type not given)
- Lipopolysaccharide is linked to SH580_08435 [wzm] (relation type not given)
- Molybdate is linked to modA (relation type not given)
- Lipopolysaccharide is linked to lptB (relation type not given)
- Urea is linked to the complex of urtE + urtD + urtC + urtB (relation type not given)
- Phospholipid is linked to SH580_01535 [mlaF] (relation type not given)
- Zinc cation is linked to the complex of SH580_21085 [znuB] + SH580_21075 [znuA] (relation type not given)
- AI-2/D-Ribose/D-Xylose is linked to SH580_07820 [rbsB] (relation type not given)

Genes
- modA (SH580_07695): molybdate transport system substrate-binding protein [K02020]
- pstA (SH580_12145): phosphate transport system permease protein [K02038]
- SH580_07105: substrate-binding domain-containing protein [K02040]
- SH580_01535: ATP-binding cassette domain-containing protein [K02065]
- lptB (SH580_05735): lipopolysaccharide export system ATP-binding protein [K06861; EC 7.5.2.5]
- SH580_08435: ABC transporter permease [K09690]
- SH580_21075: zinc ABC transporter substrate-binding protein [K09815]
- SH580_21085: metal ABC transporter permease [K09816]
- SH580_07820: substrate-binding domain-containing protein [K10439]
- urtB (SH580_13765): urea transport system permease protein [K11960]
- urtC (SH580_13770): urea transport system permease protein [K11961]
- urtD (SH580_13775): urea transport system ATP-binding protein [K11962]
- urtE (SH580_13780): urea transport system ATP-binding protein [K11963]
- SH580_06685: ABC transporter ATP-binding protein [K18888]
